Organism: Sphingomonas kaistensis. Proteins placed by automatic annotation (unreviewed entries).

Sub-pathway: AMP from ADP
Step 1 of 1: adenylate kinase (EC 2.7.4.3). Genes: adk (GGQ97_001309, A0A7X5Y8M0)
  AMP + ATP = 2 ADP [RHEA:12973]

Sub-pathway: AMP from adenine
Step 1 of 1: adenine phosphoribosyltransferase (EC 2.4.2.7). Genes: apt (GGQ97_000017, A0A7X6BEF4)
  AMP + diphosphate = 5-phospho-alpha-D-ribose 1-diphosphate + adenine [RHEA:16609]

Pathway: AMP biosynthesis via salvage pathway (purine metabolism) in Sphingomonas kaistensis.
